# Propanoate metabolism - Fervidicoccus fontis
KEGG pathway ffo00640
Organism: Fervidicoccus fontis (Prokaryotes > Archaea > Thermoproteota > Fervidicoccus)
Projected from a reference pathway through KEGG orthologs, so not all of it need apply to this organism.
Class: Metabolism > Carbohydrate metabolism

Reactions:
- Propanoate <=> Propanoyl-CoA. ATP + Propanoate + CoA <=> ADP + Orthophosphate + Propanoyl-CoA (R00920, EC 6.2.1.13). Catalysed by acetate---CoA ligase (ADP-forming) subunit alpha: FFONT_0423, FFONT_0734, FFONT_1024; acetate---CoA ligase (ADP-forming) subunit beta: FFONT_1213.
- Propanoyl-CoA => 2-Oxobutanoate. 2 Oxidized ferredoxin + 2-Oxobutanoate + CoA <=> 2 Reduced ferredoxin + Propanoyl-CoA + CO2 + 2 H+ (R01199, EC 1.2.7.1). Catalysed by pyruvate ferredoxin oxidoreductase alpha subunit: FFONT_0327, FFONT_0933, FFONT_1205; pyruvate ferredoxin oxidoreductase beta subunit: FFONT_0326, FFONT_0934, FFONT_1204; pyruvate ferredoxin oxidoreductase delta subunit: FFONT_1206, FFONT_0328; pyruvate ferredoxin oxidoreductase gamma subunit: FFONT_1207, FFONT_0329.
- Enzyme N6-(dihydrolipoyl)lysine => Enzyme N6-(lipoyl)lysine. Enzyme N6-(dihydrolipoyl)lysine + NAD+ <=> Enzyme N6-(lipoyl)lysine + NADH + H+ (R07618, EC 1.8.1.4). Catalysed by dihydrolipoyl dehydrogenase: FFONT_0888.
- beta-Alanine <=> 3-Oxopropanoate. beta-Alanine + 2-Oxoglutarate <=> 3-Oxopropanoate + L-Glutamate (R00908, EC 2.6.1.19). Catalysed by 4-aminobutyrate aminotransferase: FFONT_0878, FFONT_0901; 4-aminobutyrate aminotransferase / (S)-3-amino-2-methylpropionate transaminase / 5-aminovalerate transaminase: FFONT_0177, FFONT_1107.
- Succinate <=> Succinyl-CoA. ATP + Succinate + CoA <=> ADP + Orthophosphate + Succinyl-CoA (R00405, EC 6.2.1.5). Catalysed by succinyl-CoA synthetase alpha subunit: FFONT_0364; succinyl-CoA synthetase beta subunit: FFONT_0365.

Compounds on the reference map, across all species:
Acetyl-CoA; Succinate; Thiamin diphosphate; Malonyl-CoA; Succinyl-CoA; beta-Alanine; Propanoyl-CoA; 2-Oxobutanoate; Glycerone phosphate; Propanoate; (S)-Lactate; 3-Oxopropanoate; (S)-Lactaldehyde; Propanal; Acrylic acid; Methylglyoxal; Propane-1,2-diol; (S)-Methylmalonyl-CoA; Propynoate; Lactoyl-CoA; Propenoyl-CoA; 3-Hydroxypropanoate; (R)-Methylmalonyl-CoA; Methylmalonate; 2-Methylcitrate; beta-Alanyl-CoA; Propanoyl phosphate; (Z)-But-2-ene-1,2,3-tricarboxylate; (2S,3R)-3-Hydroxybutane-1,2,3-tricarboxylate; Hydroxyacetone; 3-Hydroxypropionyl-CoA; Propane-1-ol; Propionyladenylate; 2-Hydroxybutanoic acid; 3-Oxopropionyl-CoA; (S)-Methylmalonate semialdehyde; Enzyme N6-(lipoyl)lysine; Enzyme N6-(dihydrolipoyl)lysine; 2-(alpha-Hydroxypropyl)thiamine diphosphate; Enzyme N6-(S-propyldihydrolipoyl)lysine; 2-Methyl-trans-aconitate

Related pathways:
- Glycolysis / Gluconeogenesis; Citrate cycle (TCA cycle); Glycine, serine and threonine metabolism; Cysteine and methionine metabolism; Valine, leucine and isoleucine degradation; beta-Alanine metabolism; Pyruvate metabolism; Pantothenate and CoA biosynthesis
